Fatty Acid Degradation in unclassified Clostridiales 5 (metagenomic species pangenome msp_1302)
Subsystem of Gut microbiome atlas model msp_1302, a genome-scale metabolic model of unclassified Clostridiales 5 (metagenomic species pangenome msp_1302). It holds 3 reactions.
The model file names no subsystems; reactions are grouped by the subsystem or pathway that their identifiers have in BiGG, VMH, KEGG or MetaCyc, so a group may be only a fragment of its pathway.

- CoA + Acetoacetyl-CoA -> 2 Acetyl-CoA in the cytosol. Acetyl-CoA:acetyl-CoA C-acetyltransferase (EC 2.3.1.16, 2.3.1.9), no gene assigned.
- NADH + H+ + RCHO -> NAD + 1-Alcohol in the cytosol. primary_alcohol:NAD+ oxidoreductase (EC 1.1.1.1, 1.1.1.71), no gene assigned.
- NAD + Reduced rubredoxin <-> NADH + H+ + Oxidized rubredoxin in the cytosol. Rubredoxin:NAD+ oxidoreductase (EC 1.18.1.1, 1.18.1.4), no gene assigned.